Carbohydrate-active enzymes of one genome, by CAZy family (locus or protein name [GenBank protein]).
Glycoside Hydrolases (GH) in 53 proteins; GlycosylTransferases (GT) in 48 proteins; Polysaccharide Lyases (PL) in 7 proteins; Carbohydrate Esterases (CE) in 12 proteins; Auxiliary Activitys (AA) in 1 proteins; Carbohydrate-Binding Modules (CBM) in 23 proteins

GH1
  QRD86_21180 (BglA) [WJE43093.1]
  QRD86_20720 (BglH) [WJE43009.1]
  QRD86_02485 [WJE43513.1]
  QRD86_20575 [WJE42987.1]
  QRD86_03795 [WJE43738.1]
GH3
  QRD86_01580 [WJE43356.1]
GH4
  QRD86_15815 (MelA) [WJE42128.1]
  QRD86_04485 (LplD) [WJE43860.1]
  QRD86_20320 (LicH) [WJE42942.1]
  QRD86_05055 (GlvA) [WJE43967.1]
GH5+CBM3
  QRD86_10690 [WJE44988.1]
GH11
  QRD86_10410 [WJE44939.1]
GH13
  QRD86_16410 [WJE42217.1]
  QRD86_02160 [WJE43454.1]
  QRD86_04805 (TreC) [WJE43918.1]
  QRD86_10120 (AmyS) [WJE44896.1]
GH13+CBM26
  QRD86_02280 [WJE43475.1]
GH16
  QRD86_10385 (BglS) [WJE44936.1]
GH18
  QRD86_08265 [WJE44542.1]
  QRD86_17885 [WJE42488.1]
GH23
  QRD86_07170 [WJE44337.1]
  QRD86_11260 [WJE41298.1]
  QRD86_06915 [WJE44291.1]
  QRD86_03380 [WJE43668.1]
GH26
  QRD86_03815 [WJE43742.1]
GH30
  QRD86_10705 [WJE44991.1]
GH32
  QRD86_18125 [WJE42532.1]
  QRD86_20030 (SacA) [WJE42889.1]
GH32+CBM66
  QRD86_14120 [WJE41806.1]
GH42
  QRD86_17945 [WJE45194.1]
  QRD86_04460 [WJE43855.1]
GH43
  QRD86_20760 [WJE43015.1]
  QRD86_15070 (AbnA) [WJE41988.1]
GH43+CBM6
  QRD86_10710 (XynD) [WJE44992.1]
GH43+CBM91
  QRD86_11035 (XynB) [WJE41263.1]
GH46
  QRD86_07275 (CsN) [WJE44357.1]
GH51
  QRD86_15025 (AbfA) [WJE41979.1]
  QRD86_14900 [WJE41954.1]
GH53
  QRD86_17940 [WJE42498.1]
GH68
  QRD86_18120 (SacB) [WJE42531.1]
GH73
  QRD86_16310 [WJE42198.1]
  QRD86_18785 [WJE42654.1]
  QRD86_00385 [WJE41142.1]
GH105
  QRD86_15730 [WJE45165.1]
  QRD86_04415 (YesR) [WJE43846.1]
GH126
  QRD86_02950 [WJE43594.1]
GH171
  QRD86_01575 [WJE43355.1]
GHnc
  QRD86_01825 [WJE43396.1]
  QRD86_07670 [WJE44429.1]
GT1
  QRD86_07410 [WJE45090.1]
  QRD86_11395 [WJE41324.1]
  QRD86_03745 [WJE43731.1]
GT2
  QRD86_18025 [WJE42513.1]
  QRD86_07790 [WJE44451.1]
  QRD86_18730 [WJE42644.1]
  QRD86_18740 [WJE45203.1]
  QRD86_04570 [WJE43877.1]
  QRD86_04710 [WJE43901.1]
  QRD86_02965 [WJE43597.1]
  QRD86_18015 [WJE42511.1]
  QRD86_18630 [WJE42625.1]
  QRD86_05260 [WJE44006.1]
  QRD86_18040 (EpsE) [WJE42516.1]
  QRD86_04715 [WJE43902.1]
  QRD86_07935 [WJE44479.1]
  QRD86_19965 (SpsA) [WJE42876.1]
  QRD86_18695 [WJE42637.1]
  QRD86_18665 [WJE42631.1]
  QRD86_20000 [WJE42883.1]
  QRD86_08060 [WJE44503.1]
  QRD86_11595 [WJE41360.1]
GT4
  QRD86_18650 [WJE42629.1]
  QRD86_18705 (fragment) [WJE42639.1]
  QRD86_18035 [WJE42515.1]
  QRD86_18700 [WJE42638.1]
  QRD86_12045 (BshA) [WJE41442.1]
  QRD86_18625 [WJE45201.1]
  QRD86_13305 [WJE41671.1]
  QRD86_18045 [WJE42517.1]
GT5
  QRD86_16105 (GlgA) [WJE42183.1]
GT8
  QRD86_20235 [WJE42926.1]
GT26
  QRD86_18755 [WJE42648.1]
GT28
  QRD86_11745 [WJE41387.1]
  QRD86_08040 [WJE44499.1]
  QRD86_09010 (MurG) [WJE44685.1]
GT35
  QRD86_16100 (GlgP) [WJE42182.1]
GT51
  QRD86_06145 [WJE44145.1]
  QRD86_19750 [WJE42835.1]
  QRD86_16525 [WJE42237.1]
  QRD86_11975 [WJE41429.1]
GT119
  QRD86_08815 [WJE44649.1]
  QRD86_09005 (SpovE) [WJE44684.1]
  QRD86_20070 [WJE42897.1]
GT122
  QRD86_18030 (EpsG) [WJE42514.1]
GTnc
  QRD86_04575 [WJE45061.1]
  QRD86_19935 [WJE42870.1]
  QRD86_04565 [WJE43876.1]
PL1
  QRD86_04680 [WJE43897.1]
  QRD86_10960 [WJE41251.1]
PL3
  QRD86_18340 (PelC) [WJE42572.1]
PL9
  QRD86_19175 [WJE42726.1]
PL11
  QRD86_04440 [WJE43851.1]
  QRD86_04445 [WJE43852.1]
PL26
  QRD86_04465 [WJE43856.1]
CE4
  QRD86_05910 [WJE44103.1]
  QRD86_04885 (PdaA) [WJE43934.1]
  QRD86_01455 (PdaB) [WJE43348.1]
  QRD86_07350 [WJE44370.1]
  QRD86_09755 [WJE44830.1]
CE7
  QRD86_02355 (CaH) [WJE43489.1]
CE9
  QRD86_18370 (NagA) [WJE42578.1]
CE12
  QRD86_04425 [WJE43848.1]
  QRD86_04455 [WJE43854.1]
  QRD86_20605 [WJE42993.1]
CE14
  QRD86_12050 (Bshb1) [WJE41443.1]
CEnc
  QRD86_13950 [WJE45153.1]
AA10
  QRD86_11060 [WJE41268.1]
CBM48+GH13
  QRD86_16120 (GlgB) [WJE42186.1]
CBM50
  QRD86_07535 [WJE44404.1]
  QRD86_07675 [WJE44430.1]
  QRD86_07740 [WJE44442.1]
  QRD86_14700 [WJE41915.1]
  QRD86_14555 (SafA) [WJE41887.1]
  QRD86_08410 [WJE45097.1]
  QRD86_08255 [WJE44541.1]
  QRD86_12325 [WJE41492.1]
CBM50+CBM50
  QRD86_11305 [WJE41307.1]
CBM50+CBM50+CBM50
  QRD86_05780 [WJE44078.1]
CBM50+CBM50+CBM50+CBM50
  QRD86_11390 [WJE41323.1]
CBM50+CBM50+CBM50+CBM50+CBM50
  QRD86_05755 [WJE44074.1]
CBM50+CBM50+GH18
  QRD86_03740 [WJE43730.1]
  QRD86_00630 [WJE43213.1]
CBM63
  QRD86_10950 [WJE41250.1]
CBM68+CBM48+GH13
  QRD86_15640 (PulA) [WJE42097.1]

Together, these records describe Bacillus halotolerans KF17.